# ATP-dependent chromatin remodeling - Microcebus murinus (gray mouse lemur)
KEGG pathway mmur03082
Organism: Microcebus murinus (gray mouse lemur) (Eukaryotes > Animals > Mammals > Primates)
The steps and any description are KEGG's general ones. This genome's genes are matched to them by orthology.
Class: Genetic Information Processing > Chromosome

Genes
- POLE3 (105873698): DNA polymerase epsilon subunit 3 [K02326; EC 2.7.7.7]
- RUVBL1 (105864876): RuvB-like protein 1 [K04499; EC 5.6.2.4]
- 105885935: RuvB-like protein 1 [K04499; EC 5.6.2.4]
- UCHL5 (105875397): ubiquitin carboxyl-terminal hydrolase L5 [K05610; EC 3.4.19.12]
- ACTB (105868294): actin, cytoplasmic 1 [K05692]
- ACTG1 (105884969): actin, cytoplasmic 2 [K05692]
- HDAC2 (105864982): LOW QUALITY PROTEIN: histone deacetylase 2 [K06067; EC 3.5.1.98]
- HDAC1 (105871810): histone deacetylase 1 isoform X1 [K06067; EC 3.5.1.98]
- TRRAP (105868225): transformation/transcription domain-associated protein [K08874]
- YY1 (105861551): transcriptional repressor protein YY1 [K09201]
- YY2 (105882361): transcription factor YY2 [K09201]
- RBBP4 (105871802): histone-binding protein RBBP4 [K10752]
- H2AL3 (105855602): histone H2A [K11251]
- H2AZ1 (105856563): histone H2A [K11251]
- 105858289: histone H2A [K11251]
- 105858291: histone H2A [K11251]
- 105858294: histone H2A [K11251]
- 105858298: histone H2A [K11251]
- 105858299: histone H2A [K11251]
- H2AC1 (105858336): histone H2A [K11251]
- H2AC11 (105858688): histone H2A [K11251]
- 105858689: histone H2A [K11251]
- 105858691: histone H2A [K11251]
- 105858692: histone H2A [K11251]
- 105858728: histone H2A [K11251]
- 105858729: histone H2A [K11251]
- 105858730: histone H2A [K11251]
- H2AB1 (105858879): histone H2A [K11251]
- H2AJ (105865287): histone H2A [K11251]
- 105865501: histone H2A [K11251]
- H2AC21 (105865502): histone H2A [K11251]
- H2AC20 (105865503): histone H2A [K11251]
- MACROH2A1 (105869993): histone H2A [K11251]
- MACROH2A2 (105870202): histone H2A [K11251]
- H2AZ2 (105870656): histone H2A [K11251]
- H2AX (105876024): histone H2A [K11251]
- H2AC25 (105878818): histone H2A [K11251]
- 109730249: histone H2A [K11251]
- KAT5 (105878535): histone acetyltransferase HTATIP [K11304; EC 2.3.1.48]
- ING3 (105867351): inhibitor of growth protein 3 [K11319]
- EP400 (105879464): E1A-binding protein p400 [K11320; EC 5.6.2.-]
- BRD8 (105862613): bromodomain-containing protein 8 [K11321]
- EPC2 (105857633): enhancer of polycomb-like protein [K11322]
- EPC1 (105881717): enhancer of polycomb-like protein [K11322]
- DMAP1 (105877436): DNA methyltransferase 1-associated protein 1 [K11324]
- RUVBL2 (105865599): RuvB-like protein 2 [K11338; EC 5.6.2.3]
- MORF4L1 (105856544): mortality factor 4-like protein 1 isoform X1 [K11339]
- ACTL6A (105855815): actin-like protein 6A isoform X1 [K11340]
- YEATS4 (105884630): YEATS domain-containing protein 4 [K11341]
- 105864336: mortality factor 4-like protein 2 [K11342]
- MORF4L2 (105884182): mortality factor 4-like protein 2 [K11342]
- MRGBP (105875728): MRG-binding protein [K11343]
- MEAF6 (105879574): chromatin modification-related protein EAF6 [K11344]
- MBD2 (105860621): methyl-CpG-binding domain protein 2 [K11590]
- MBD3 (105860776): methyl-CpG-binding domain protein 3 [K11591]
- CHD3 (105877452): chromodomain-helicase-DNA-binding protein 3 [K11642; EC 5.6.2.-]
- CHD4 (105869006): chromodomain-helicase-DNA-binding protein 4 isoform X1 [K11643; EC 5.6.2.-]
- SMARCA2 (105855983): probable global transcription activator SNF2L2 isoform X2 [K11647; EC 5.6.2.-]
- SMARCA4 (105885571): transcription activator BRG1 isoform X1 [K11647; EC 5.6.2.-]
- SMARCB1 (105877816): SWI/SNF-related matrix-associated actin-dependent regulator of chromatin subfamily B member 1 isoform X1 [K11648]
- SMARCC2 (105865065): SWI/SNF complex subunit SMARCC2 isoform X1 [K11649]
- SMARCC1 (105875089): SWI/SNF complex subunit SMARCC1 [K11649]
- SMARCD2 (105861621): SWI/SNF-related matrix-associated actin-dependent regulator of chromatin subfamily D member 2 isoform X1 [K11650]
- SMARCD1 (105869838): SWI/SNF-related matrix-associated actin-dependent regulator of chromatin subfamily D member 1 isoform X1 [K11650]
- SMARCD3 (105883187): SWI/SNF-related matrix-associated actin-dependent regulator of chromatin subfamily D member 3 isoform X1 [K11650]
- SMARCE1 (105872074): SWI/SNF-related matrix-associated actin-dependent regulator of chromatin subfamily E member 1 isoform X1 [K11651]
- ACTL6B (105868493): actin-like protein 6B isoform X1 [K11652]
- ARID1A (105863485): AT-rich interactive domain-containing protein 1A isoform X1 [K11653]
- ARID1B (105868570): AT-rich interactive domain-containing protein 1B isoform X1 [K11653]
- SMARCA5 (105881859): SWI/SNF-related matrix-associated actin-dependent regulator of chromatin subfamily A member 5 [K11654; EC 5.6.2.-]
- BAZ1A (105855480): bromodomain adjacent to zinc finger domain protein 1A [K11655]
- CHRAC1 (105855156): chromatin accessibility complex protein 1 [K11656]
- RSF1 (105860333): remodeling and spacing factor 1 [K11657]
- BAZ1B (105858840): bromodomain adjacent to zinc finger domain protein 1B [K11658]
- RBBP7 (105882396): histone-binding protein RBBP7 [K11659]
- MTA1 (105861115): metastasis-associated protein MTA [K11660]
- MTA3 (105866924): metastasis-associated protein MTA [K11660]
- MTA2 (105878598): metastasis-associated protein MTA [K11660]
- SRCAP (105871151): helicase SRCAP/SWR1 [K11661; EC 5.6.2.-]
- ACTR6 (105883963): actin-related protein 6 [K11662]
- ZNHIT1 (105868401): zinc finger HIT domain-containing protein 1 [K11663]
- VPS72 (105873024): vacuolar protein sorting-associated protein 72 [K11664]
- INO80 (105872464): chromatin-remodeling ATPase INO80 [K11665; EC 5.6.2.-]
- INO80B (105884588): INO80 complex subunit B [K11666]
- INO80C (105858777): INO80 complex subunit C [K11667]
- INO80D (105856917): INO80 complex subunit D [K11668]
- INO80E (105871115): INO80 complex subunit E [K11669]
- TFPT (105874713): TCF3 fusion partner [K11670]
- NFRKB (105881626): nuclear factor related to kappa-B-binding protein [K11671]
- ACTR5 (105866074): actin-related protein 5 [K11672]
- 105856095: actin-related protein 8 [K11673]
- ACTR8 (105875075): actin-related protein 8 [K11673]
- MCRS1 (105869678): microspherule protein 1 [K11674]
- BRD7 (105884744): bromodomain-containing protein 7 [K11723]
- SMARCA1 (105863389): SWI/SNF-related matrix-associated actin-dependent regulator of chromatin subfamily A member 1 [K11727; EC 5.6.2.-]
- BPTF (105861657): nucleosome-remodeling factor subunit BPTF [K11728]
- PBRM1 (105875052): protein polybromo-1 [K11757]
- ARID2 (105862619): AT-rich interactive domain-containing protein 2 [K11765]
- DPF2 (105878516): zinc finger protein ubi-d4 [K13196]
- BAZ2A (105865421): bromodomain adjacent to zinc finger domain protein 2A [K15224]
- SS18 (105857807): protein SSXT [K15623]
- SS18L1 (105875712): protein SSXT [K15623]
- BRD9 (105876460): bromodomain-containing protein 9 [K22184]
- PHF10 (105881069): BRG1-associated factor 45A [K22197]
- DPF3 (105858124): zinc finger protein DPF3 isoform X1 [K22198]
- DPF1 (105876842): zinc finger protein neuro-d4 isoform X1 [K22198]
- GATAD2A (105858342): transcriptional repressor p66 [K23194]
- GATAD2B (105885918): transcriptional repressor p66 [K23194]
- PHF6 (105871445): PHD finger protein 6 [K23310]
- BACC1 (105878076): chromatin complexes subunit BAP18 [K23406]
- BCL7B (105858851): B-cell CLL/lymphoma 7 protein [K25605]
- BCL7C (105871060): B-cell CLL/lymphoma 7 protein [K25605]
- BCL7A (105880898): B-cell CLL/lymphoma 7 protein [K25605]
- BICRA (105869596): BRD4-interacting chromatin-remodeling complex-associated protein [K25612]
- CECR2 (105861863): cat eye syndrome critical region protein 2 [K25830]
- BAZ2B (105860452): bromodomain adjacent to zinc finger domain protein 2B [K26167]
- CDK2AP1 (105880870): cyclin-dependent kinase 2-associated protein 1 [K26454]
